XMP biosynthesis via salvage pathway in Zestomonas carbonaria

Class: Purine metabolism. Proteins placed by automatic annotation (unreviewed entries).

Sub-pathway: XMP from xanthine
Step 1 of 1: xanthine phosphoribosyltransferase (EC 2.4.2.22). Genes: xpt (PSEWESI4_00574, A0A7U7I7J3)
  XMP + diphosphate = xanthine + 5-phospho-alpha-D-ribose 1-diphosphate [RHEA:10800]
